Organism: Solanum lycopersicum

Ligands in cell-cell communication lists:
1. K4BLK4: listed by PlantPhoneDB; from orthologs
2. K4D691: listed by PlantPhoneDB; from orthologs

Receptor: K4CA49